RNA polymerase in Candidatus Kuenenia stuttgartiensis

Genome GCF_900232105.1 (Planctomycetota); 9 of 16 orthologous groups present.

- RpoA, DNA-directed RNA polymerase, alpha subunit/40 kD subunit (COG0202): KSMBR1_RS14195 (WP_099325914.1, 338 aa)
- RpoB, DNA-directed RNA polymerase, beta subunit/140 kD subunit (COG0085): KSMBR1_RS14020 (WP_099325882.1, 1230 aa)
- RpoC, DNA-directed RNA polymerase, beta' subunit/160 kD subunit (COG0086): KSMBR1_RS14025 (WP_099325883.1, 1369 aa)
- RpoD, DNA-directed RNA polymerase, sigma subunit (sigma70/sigma32) (COG0568): KSMBR1_RS08080 (WP_261341096.1, 278 aa), KSMBR1_RS16795 (WP_099326352.1, 491 aa), KSMBR1_RS22830 (WP_099325537.1, 551 aa)
- RpoE, DNA-directed RNA polymerase specialized sigma subunit, sigma24 family (COG1595): KSMBR1_RS08300 (WP_099324893.1, 205 aa), KSMBR1_RS12890 (WP_099325699.1, 180 aa), KSMBR1_RS17005 (WP_099326392.1, 195 aa)
- RpoN, DNA-directed RNA polymerase specialized sigma subunit, sigma54 homolog (COG1508): KSMBR1_RS00910 (WP_164994896.1, 483 aa)
- RpoZ, DNA-directed RNA polymerase, subunit K/omega (COG1758): KSMBR1_RS03070 (WP_099324014.1, 66 aa)
- FliA, DNA-directed RNA polymerase specialized sigma subunit (COG1191): KSMBR1_RS02775 (WP_099323959.1, 149 aa)
- RPC10, DNA-directed RNA polymerase, subunit RPC12/RpoP, contains C4-type Zn-finger (COG1996): KSMBR1_RS21730 (WP_157775608.1, 501 aa)
Not found in this genome: RpoE (COG3343), RpoEps (COG5503), RpoF (COG1460), RPB5 (COG2012), RPB7 (COG1095), RPB9 (COG1594), RPB11 (COG1761)
